Photosynthesis > photophosphorylation > chlororespiration > NADH dehydrogenase-like (NDH) complex > subcomplex A > component NdhO
Allium sativum, MapMan bin assignment (PLAZA 5.0)

Identifier: 1.1.8.1.2.8
Parent bin: Photosynthesis > photophosphorylation > chlororespiration > NADH dehydrogenase-like (NDH) complex > subcomplex A

Genes assigned to this bin (1):
- Asa8G04546
